Organism: Lactuca sativa
Source: MapMan bin assignment (PLAZA 5.0)

Genes assigned to this bin (2):
- Lsat_1_v5_gn_6_87521
- Lsat_1_v5_gn_5_145360

MapMan bin: Protein modification > lipidation > glycophosphatidylinositol (GPI) anchor addition > GPI transamidase complex > component PIG-U
Identifier: 18.3.4.2.4
Parent bin: Protein modification > lipidation > glycophosphatidylinositol (GPI) anchor addition > GPI transamidase complex
